Wybutosine-tRNA(Phe) biosynthesis in Lomentospora prolificans

Class: tRNA modification. Proteins placed by automatic annotation (unreviewed entries).

Member: tRNA 4-demethylwyosine synthase (AdoMet-dependent) (EC 4.1.3.44). Genes: jhhlp_003405 (A0A2N3N8L9)
  N(1)-methylguanosine(37) in tRNA(Phe) + pyruvate + S-adenosyl-L-methionine = 4-demethylwyosine(37) in tRNA(Phe) + 5'-deoxyadenosine + L-methionine + CO2 + H2O [RHEA:36347]
Member: tRNA(Phe) (4-demethylwyosine(37)-C(7)) aminocarboxypropyltransferase (EC 2.5.1.114). Genes: jhhlp_003832 (A0A2N3N9V0)
  4-demethylwyosine(37) in tRNA(Phe) + S-adenosyl-L-methionine = 4-demethyl-7-[(3S)-3-amino-3-carboxypropyl]wyosine(37) in tRNA(Phe) + S-methyl-5'-thioadenosine + H(+) [RHEA:36355]
